MapMan bin: Cell cycle organisation > DNA replication > elongation > DNA polymerase alpha complex > replication fork tethering component POLA2
Species: Solanum lycopersicum
Database: MapMan bin assignment (PLAZA 5.0)
Identifier: 13.2.3.1.2
Parent bin: Cell cycle organisation > DNA replication > elongation > DNA polymerase alpha complex

Genes assigned to this bin (1):
- LOC101259745 (uncharacterized LOC101259745)
